Organism: Agromyces bracchium. Proteins placed by automatic annotation (unreviewed entries).

Sub-pathway: L-valine from pyruvate
Step 1 of 4: acetolactate synthase (EC 2.2.1.6). Genes: ilvN (GJ743_00150, A0A6I3M0Z7), GJ743_00155 (A0A6I3M624)
  2 pyruvate + H(+) = (2S)-2-acetolactate + CO2 [RHEA:25249]
Step 2 of 4: ketol-acid reductoisomerase (NADP(+)) (EC 1.1.1.86); ketol-acid reductoisomerase [NAD(P)(+)] (EC 1.1.1.383). Genes: ilvC (GJ743_00145, A0A6I3M086)
  (2R)-2,3-dihydroxy-3-methylbutanoate + NADP(+) = (2S)-2-acetolactate + NADPH + H(+) [RHEA:22068]
  (2R,3R)-2,3-dihydroxy-3-methylpentanoate + NADP(+) = (S)-2-ethyl-2-hydroxy-3-oxobutanoate + NADPH + H(+) [RHEA:13493]
Step 3 of 4: dihydroxy-acid dehydratase (EC 4.2.1.9). Genes: ilvD (GJ743_00160, A0A6I3M3P1)
  (2R)-2,3-dihydroxy-3-methylbutanoate = 3-methyl-2-oxobutanoate + H2O [RHEA:24809]
  (2R,3R)-2,3-dihydroxy-3-methylpentanoate = (S)-3-methyl-2-oxopentanoate + H2O [RHEA:27694]
Step 4 of 4: branched-chain-amino-acid transaminase (EC 2.6.1.42). Genes: GJ743_00075 (A0A6I3LW36)
  L-valine + 2-oxoglutarate = 3-methyl-2-oxobutanoate + L-glutamate [RHEA:24813]
  L-isoleucine + 2-oxoglutarate = (S)-3-methyl-2-oxopentanoate + L-glutamate [RHEA:24801]
  L-leucine + 2-oxoglutarate = 4-methyl-2-oxopentanoate + L-glutamate [RHEA:18321]

Pathway: L-valine biosynthesis (amino-acid biosynthesis) in Agromyces bracchium.
